Nucleotide metabolism > purines > catabolism > urate oxidase (UOX)
Brachypodium distachyon, MapMan bin assignment (PLAZA 5.0)

Identifier: 6.1.5.5
Parent bin: Nucleotide metabolism > purines > catabolism

Genes assigned to this bin (1):
- LOC100845980 (uricase)
